Organism: Rhodovastum atsumiense. Proteins placed by automatic annotation (unreviewed entries).

Member: UDP-glucose 4-epimerase (EC 5.1.3.2). Genes: galE (F1189_19195, A0A5M6IRD4), galE (F1189_11540, A0A5M6IUY6)
  UDP-alpha-D-glucose = UDP-alpha-D-galactose [RHEA:22168]

Pathway: galactose metabolism (carbohydrate metabolism) in Rhodovastum atsumiense.
